Cell wall organisation > pectin > xylogalacturonan > biosynthesis
Erigeron canadensis, MapMan bin assignment (PLAZA 5.0)

Identifier: 21.3.4.1
Parent bin: Cell wall organisation > pectin > xylogalacturonan
Child terms with annotated genes: Cell wall organisation > pectin > xylogalacturonan > biosynthesis > xylogalacturonan xylosyltransferase (6)

Cell wall organisation > pectin > xylogalacturonan > biosynthesis > xylogalacturonan xylosyltransferase (6):
- ECA233G2113
- ECA234G4129
- ECA238G4279
- ECA240G2742
- ECA246G0630
- ECA248G1520
